One subsystem of EMBL GEMs Streptococcus plurextorum DSM 22810, a genome-scale metabolic model of Streptococcus plurextorum DSM 22810: 5 reactions and 5 genes.
The model file names no subsystems; reactions are grouped by the subsystem or pathway that their identifiers have in BiGG, VMH, KEGG or MetaCyc, so a group may be only a fragment of its pathway.

1. Murein polymerizing transglycosylase
   2 Undecaprenyl-diphospho-N-acetylmuramoyl-(N-acetylglucosamine)-L-ala-D-glu-meso-2,6-diaminopimeloyl-D-ala-D-ala [cytosol] -> 2 H+ [cytosol] + 2 Undecaprenyl diphosphate [cytosol] + Two linked disacharide pentapeptide murein units (uncrosslinked, middle of chain) [periplasm]
   Genes: WP_027971646.1 or WP_027971680.1

2. Murein crosslinking transpeptidase 1A:(A2pm->D-ala) (periplasm)
   Two linked disacharide pentapeptide murein units (uncrosslinked, middle of chain) -> D-Alanine + Two disacharide linked murein units, pentapeptide crosslinked tetrapeptide (A2pm->D-ala) (middle of chain)  (periplasm)
   Genes: WP_027971005.1

3. Murein D,D-carboxypeptidase (murein5px4p) (periplasm), EC 3.4.16.4
   H2O + Two disacharide linked murein units, pentapeptide crosslinked tetrapeptide (A2pm->D-ala) (middle of chain) -> D-Alanine + Two disacharide linked murein units, tetrapeptide corsslinked tetrapeptide (A2pm->D-ala) (middle of chain)  (periplasm)
   Genes: WP_037622705.1 or WP_037622731.1

4. Murein D,D-carboxypeptidase (murein5p5p) (periplasm), EC 3.4.16.4
   H2O + Two linked disacharide pentapeptide murein units (uncrosslinked, middle of chain) -> D-Alanine + Two linked disacharide pentapeptide and tetrapeptide murein units (uncrosslinked, middle of chain)  (periplasm)
   Genes: WP_037622705.1 or WP_037622731.1

5. Murein D,D-carboxypeptidase (murein5p4p) (periplasm), EC 3.4.16.4
   H2O + Two linked disacharide pentapeptide and tetrapeptide murein units (uncrosslinked, middle of chain) -> D-Alanine + Two linked disacharide tetrapeptide murein units (uncrosslinked, middle of chain)  (periplasm)
   Genes: WP_037622705.1 or WP_037622731.1

Genes: WP_027971005.1, WP_037622705.1, WP_037622731.1, WP_027971646.1, WP_027971680.1

Subsystem: Murein Biosynthesis